Protoporphyrin-IX biosynthesis in Cryobacterium cryoconiti

Class: Porphyrin-containing compound metabolism. Proteins placed by automatic annotation (unreviewed entries).

Sub-pathway: 5-aminolevulinate from L-glutamyl-tRNA(Glu)
Step 1 of 2: glutamyl-tRNA reductase (EC 1.2.1.70). Genes: hemA (E3T49_04900, A0A4Y8JXL9)
  (S)-4-amino-5-oxopentanoate + tRNA(Glu) + NADP(+) = L-glutamyl-tRNA(Glu) + NADPH + H(+) [RHEA:12344]
Step 2 of 2: glutamate-1-semialdehyde 2,1-aminomutase (EC 5.4.3.8). Genes: hemL (E3T49_04955, A0A4Y8K183)
  (S)-4-amino-5-oxopentanoate = 5-aminolevulinate [RHEA:14265]

Sub-pathway: coproporphyrinogen-III from 5-aminolevulinate
Step 1 of 4: porphobilinogen synthase (EC 4.2.1.24). Genes: hemB (E3T49_04950, A0A4Y8JZ21)
  2 5-aminolevulinate = porphobilinogen + 2 H2O + H(+) [RHEA:24064]
Step 3 of 4: uroporphyrinogen-III synthase (EC 4.2.1.75). Genes: E3T49_04945 (A0A4Y8JW38)
  hydroxymethylbilane = uroporphyrinogen III + H2O [RHEA:18965]
Step 4 of 4: uroporphyrinogen decarboxylase (EC 4.1.1.37). Genes: hemE (E3T49_04905, A0A4Y8JWT1)
  uroporphyrinogen III + 4 H(+) = coproporphyrinogen III + 4 CO2 [RHEA:19865]
